Organism: Olea europaea
Source: MapMan bin assignment (PLAZA 5.0)

Genes assigned to this bin (9):
Oeu029543.1, Oeu005919.3, Oeu038949.1, Oeu022267.1, Oeu026066.1, Oeu006133.1, Oeu001302.1, Oeu020015.2, Oeu009879.2

MapMan bin: Multi-process regulation > Rop-GTPase regulatory system > ROP GTPase effector activities > GTPase effector (RIP)
Identifier: 27.4.5.1
Parent bin: Multi-process regulation > Rop-GTPase regulatory system > ROP GTPase effector activities
